Novobiocin biosynthesis - Arcobacter aquimarinus
KEGG pathway aaqi00401
Organism: Arcobacter aquimarinus (Prokaryotes > Bacteria > Campylobacterota > Arcobacter)
The steps and any description are KEGG's general ones. This genome's genes are matched to them by orthology.
Class: Metabolism > Biosynthesis of other secondary metabolites

Reactions:
* L-Tyrosine <=> 3-(4-Hydroxyphenyl)pyruvate. L-Tyrosine + 2-Oxoglutarate <=> 3-(4-Hydroxyphenyl)pyruvate + L-Glutamate (R00734, EC 2.6.1.1, 2.6.1.9). Catalysed by aspartate aminotransferase: aspB (AAQM_0956); histidinol-phosphate aminotransferase: hisC (AAQM_2281).
* Prephenate => 3-(4-Hydroxyphenyl)pyruvate. Prephenate + NAD+ <=> 3-(4-Hydroxyphenyl)pyruvate + CO2 + NADH + H+ (R01728, EC 1.3.1.12). Catalysed by prephenate dehydrogenase: tyrA (AAQM_1274).
